L-leucine biosynthesis in Hydrogenimonas thermophila

Class: Amino-acid biosynthesis. Proteins placed by automatic annotation (unreviewed entries).

Sub-pathway: L-leucine from 3-methyl-2-oxobutanoate
Step 1 of 4: 2-isopropylmalate synthase (EC 2.3.3.13). Genes: leuA (SAMN05216234_10544, A0A1I5M864)
  3-methyl-2-oxobutanoate + acetyl-CoA + H2O = (2S)-2-isopropylmalate + CoA + H(+) [RHEA:21524]
Step 2 of 4: 3-isopropylmalate dehydratase (EC 4.2.1.33). Genes: leuC (SAMN05216234_11037, A0A1I5NHL4), leuD (SAMN05216234_12910, A0A1I5RW22)
  (2R,3S)-3-isopropylmalate = (2S)-2-isopropylmalate [RHEA:32287]
Step 3 of 4: 3-isopropylmalate dehydrogenase (EC 1.1.1.85). Genes: leuB (SAMN05216234_1299, A0A1I5RW58)
  (2R,3S)-3-isopropylmalate + NAD(+) = 4-methyl-2-oxopentanoate + CO2 + NADH [RHEA:32271]
Step 4 of 4: branched-chain-amino-acid transaminase (EC 2.6.1.42). Genes: ilvE (SAMN05216234_12720, A0A1I5RKJ7)
  L-isoleucine + 2-oxoglutarate = (S)-3-methyl-2-oxopentanoate + L-glutamate [RHEA:24801]
  L-valine + 2-oxoglutarate = 3-methyl-2-oxobutanoate + L-glutamate [RHEA:24813]
  L-leucine + 2-oxoglutarate = 4-methyl-2-oxopentanoate + L-glutamate [RHEA:18321]
